Pathway: Glycerophospholipid metabolism - Kluyvera genomosp. 3
KEGG pathway kgn00564
Organism: Kluyvera genomosp. 3 (Prokaryotes > Bacteria > Enterobacteria > Kluyvera)
Derived from the reference map by orthology, which does not show that the pathway is active here.
Only part of this genome's gene assignments is listed here.
Class: Metabolism > Lipid metabolism

[Phosphatidylethanolamine (PE) biosynthesis, PA => PS => PE (module M00093, complete in this genome)]
1) Phosphatidate => CDP-diacylglycerol. CTP + Phosphatidate <=> Diphosphate + CDP-diacylglycerol (R01799, EC 2.7.7.41). Catalysed by phosphatidate cytidylyltransferase: cdsA (GY169_19115).
2) CDP-diacylglycerol => Phosphatidylserine. CDP-diacylglycerol + L-Serine <=> CMP + Phosphatidylserine (R01800, EC 2.7.8.8). Catalysed by CDP-diacylglycerol---serine O-phosphatidyltransferase: pssA (GY169_05705).
3) Phosphatidylserine => Phosphatidylethanolamine. Phosphatidylserine <=> Phosphatidylethanolamine + CO2 (R02055, EC 4.1.1.65). Catalysed by phosphatidylserine decarboxylase: psd (GY169_21410).

[Further reactions]
  1,2-Diacyl-sn-glycerol => Phosphatidate. ATP + 1,2-Diacyl-sn-glycerol <=> ADP + Phosphatidate (R02240, EC 2.7.1.107). Catalysed by diacylglycerol kinase (ATP): GY169_21965.
  Phosphatidylcholine => 1-Acyl-sn-glycero-3-phosphocholine. Phosphatidylcholine + H2O <=> 1-Acyl-sn-glycero-3-phosphocholine + Fatty acid (R01315, EC 3.1.1.4). Catalysed by phospholipase A1/A2: pldA (GY169_22470).
  Phosphatidylcholine => 2-Acyl-sn-glycero-3-phosphocholine. Phosphatidylcholine + H2O <=> 2-Acyl-sn-glycero-3-phosphocholine + Fatty acid (R01316, EC 3.1.1.32). Catalysed by phospholipase A1/A2: pldA.
  sn-Glycero-3-phosphocholine => sn-Glycerol 3-phosphate + Choline. sn-Glycero-3-phosphocholine + H2O <=> Choline + sn-Glycerol 3-phosphate (R01030, EC 3.1.4.46). Catalysed by glycerophosphoryl diester phosphodiesterase: ugpQ (GY169_01950).
  sn-Glycerol 3-phosphate <=> Glycerone phosphate. sn-Glycerol 3-phosphate + NAD+ <=> Glycerone phosphate + NADH + H+ (R00842, EC 1.1.1.94). Catalysed by glycerol-3-phosphate dehydrogenase (NAD(P)+): gpsA (GY169_01240).
  1-Acyl-sn-glycerol 3-phosphate => Phosphatidate. Phosphatidate + CoA <=> 1-Acyl-sn-glycerol 3-phosphate + Acyl-CoA (R02241, EC 2.3.1.51). Catalysed by 1-acyl-sn-glycerol-3-phosphate acyltransferase: GY169_03750.
  sn-Glycerol 3-phosphate <=> Glycerone phosphate. sn-Glycerol 3-phosphate + NADP+ <=> Glycerone phosphate + NADPH + H+ (R00844, EC 1.1.1.94). Catalysed by glycerol-3-phosphate dehydrogenase (NAD(P)+): gpsA.
  sn-Glycerol 3-phosphate <=> Glycerone phosphate. sn-Glycerol 3-phosphate + FAD <=> Glycerone phosphate + FADH2 (R00848, EC 1.1.5.3). Catalysed by glycerol-3-phosphate dehydrogenase: glpD (GY169_02035), glpA (GY169_07485); glycerol-3-phosphate dehydrogenase subunit B: glpB (GY169_07480).
  sn-Glycerol 3-phosphate => 1-Acyl-sn-glycerol 3-phosphate. sn-Glycerol 3-phosphate + Acyl-CoA <=> 1-Acyl-sn-glycerol 3-phosphate + CoA (R00851, EC 2.3.1.15). Catalysed by glycerol-3-phosphate O-acyltransferase: plsB (GY169_21970).
  sn-Glycerol 3-phosphate => 1-Acyl-sn-glycerol 3-phosphate. Acyl phosphate + sn-Glycerol 3-phosphate <=> 1-Acyl-sn-glycerol 3-phosphate + Orthophosphate (R12241, EC 2.3.1.275). Catalysed by acyl phosphate:glycerol-3-phosphate acyltransferase: plsY (GY169_03560).
  Phosphatidylserine => 2-Acyl-sn-glycero-3-phosphoserine. Phosphatidylserine + H2O <=> 2-Acyl-sn-glycero-3-phosphoserine + Fatty acid (R04034, EC 3.1.1.32). Catalysed by phospholipase A1/A2: pldA.
  Phosphatidylethanolamine => 1-Acyl-sn-glycero-3-phosphoethanolamine. Phosphatidylethanolamine + H2O <=> 1-Acyl-sn-glycero-3-phosphoethanolamine + Fatty acid (R02053, EC 3.1.1.4). Catalysed by phospholipase A1/A2: pldA.
  sn-Glycero-3-phosphoethanolamine => Ethanolamine + sn-Glycerol 3-phosphate. sn-Glycero-3-phosphoethanolamine + H2O <=> Ethanolamine + sn-Glycerol 3-phosphate (R01470, EC 3.1.4.46). Catalysed by glycerophosphoryl diester phosphodiesterase: ugpQ.
  Phosphatidylethanolamine => 2-Acyl-sn-glycero-3-phosphoethanolamine. Phosphatidylethanolamine + H2O <=> 2-Acyl-sn-glycero-3-phosphoethanolamine + Fatty acid (R02054, EC 3.1.1.32). Catalysed by phospholipase A1/A2: pldA.
  2-Acyl-sn-glycero-3-phosphoethanolamine => Phosphatidylethanolamine. Acyl-[acyl-carrier protein] + 2-Acyl-sn-glycero-3-phosphoethanolamine <=> Acyl-carrier protein + Phosphatidylethanolamine (R04864, EC 2.3.1.40). Catalysed by acyl-[acyl-carrier-protein]-phospholipid O-acyltransferase / long-chain-fatty-acid--[acyl-carrier-protein] ligase: aas (GY169_04665).
  CDP-diacylglycerol => Phosphatidate. CDP-diacylglycerol + H2O <=> CMP + Phosphatidate (R01797, EC 3.6.1.26). Catalysed by CDP-diacylglycerol pyrophosphatase: GY169_00945.
  CDP-diacylglycerol => Phosphatidylglycerophosphate. CDP-diacylglycerol + sn-Glycerol 3-phosphate <=> CMP + Phosphatidylglycerophosphate (R01801, EC 2.7.8.5). Catalysed by CDP-diacylglycerol---glycerol-3-phosphate 3-phosphatidyltransferase: pgsA (GY169_09045).
  Phosphatidylglycerophosphate => Phosphatidylglycerol. Phosphatidylglycerophosphate + H2O <=> Phosphatidylglycerol + Orthophosphate (R02029, EC 3.1.3.27). Catalysed by phosphatidylglycerophosphatase A: pgpA (GY169_18060); phosphatidylglycerophosphatase B: pgpB (GY169_13425); phosphatidylglycerophosphatase C: aphA (GY169_05835).
  Phosphatidylglycerol => Cardiolipin. 2 Phosphatidylglycerol <=> Cardiolipin + Glycerol (R07390, EC 2.7.8.-). Catalysed by cardiolipin synthase A/B: cls (GY169_10675).

[Other genes on the map]
  pldB (GY169_22445): (GenBank) lysophospholipase L2 [K01048; EC 3.1.1.5]

[Modules complete in this genome]
  Phosphatidylethanolamine (PE) biosynthesis, PA => PS => PE (M00093)
